Organism: Rhagologus leucostigma. Proteins placed by automatic annotation (unreviewed entries).

Other members. Genes: Ftcd (RHALEU_R03880, A0A7K8BLK1)

Pathway: L-histidine degradation into L-glutamate (amino-acid degradation) in Rhagologus leucostigma.
